N-acetylneuraminate degradation in Microlunatus elymi

Class: Amino-sugar metabolism. Proteins placed by automatic annotation (unreviewed entries).

Sub-pathway: D-fructose 6-phosphate from N-acetylneuraminate
Step 3 of 5: N-acylglucosamine-6-phosphate 2-epimerase (EC 5.1.3.9). Genes: nanE (FOE78_05160, A0A516PW32), nanE (FOE78_05585, A0A516PW84)
  an N-acyl-D-glucosamine 6-phosphate = an N-acyl-D-mannosamine 6-phosphate [RHEA:23932]
Step 5 of 5: glucosamine-6-phosphate deaminase (EC 3.5.99.6). Genes: nagB (FOE78_10565, A0A516PYN8)
  alpha-D-glucosamine 6-phosphate + H2O = beta-D-fructose 6-phosphate + NH4(+) [RHEA:12172]
